Cellular respiration > oxidative phosphorylation > cytochrome c > CCM cytochrome c maturation system (system I) > CcmABC complex > ATP-binding component CcmA
Gossypium hirsutum, MapMan bin assignment (PLAZA 5.0)

Identifier: 2.4.4.2.1.1
Parent bin: Cellular respiration > oxidative phosphorylation > cytochrome c > CCM cytochrome c maturation system (system I) > CcmABC complex

Genes assigned to this bin (3):
- Gohir.A10G034666
- Gohir.D06G096900
- Gohir.D10G035400
